Organism: Monoraphidium neglectum. Proteins placed by automatic annotation (unreviewed entries).

Sub-pathway: L-serine from 3-phospho-D-glycerate
Step 2 of 3: phosphoserine transaminase (EC 2.6.1.52). Genes: MNEG_13846 (A0A0D2J2B3)
  O-phospho-L-serine + 2-oxoglutarate = 3-phosphooxypyruvate + L-glutamate [RHEA:14329]
  4-(phosphooxy)-L-threonine + 2-oxoglutarate = (R)-3-hydroxy-2-oxo-4-phosphooxybutanoate + L-glutamate [RHEA:16573]

Pathway: L-serine biosynthesis (amino-acid biosynthesis) in Monoraphidium neglectum.
